2686092.3 (emmamglass/ProbioticsAndWomensHealth): Sphingolipid metabolism
Organism: Halobacillus ihumii
3 reactions and 5 genes.
The model file names no subsystems; reactions are grouped by the subsystem or pathway that their identifiers have in BiGG, VMH, KEGG or MetaCyc, so a group may be only a fragment of its pathway.
Identifiers like kau:B6264_26150 are KEGG genes, often of other species, which seem to stand in for this genome's matching genes.

1. Digalactosylceramide galactohydrolase (rxn33707_c), EC 3.2.1.22
   Digalactosylceramide + H2O ⇌ beta D-Galactose + Cerebroside  (cytosol)
   Genes: kau:B6264_26150 or ntr:B0W44_09630 or bha:BH2228

2. Sulfatide sulfohydrolase (rxn06798_c), EC 3.1.6.1, 3.1.6.8
   Sulfatide + H2O ⇌ Sulfate + H+ + Cerebroside  (cytosol)
   Genes: vir:X953_15095

3. N-Acylsphingosine amidohydrolase (rxn15216_c), EC 3.5.1.23
   Ceramide + H2O ⇌ Sphingoid + Fatty acid  (cytosol)
   Genes: nfr:ERS450000_03561